Organism: Methylotenera versatilis 301. Proteins placed by automatic annotation (unreviewed entries).

Member: ethanolamine ammonia-lyase (EC 4.3.1.7). Genes: eutC (M301_2691, D7DP15), eutB (M301_2692, D7DP16)
  ethanolamine = acetaldehyde + NH4(+) [RHEA:15313]

Pathway: ethanolamine degradation (amine and polyamine degradation) in Methylotenera versatilis 301.
